Berryella wangjianweii zg-1050
==============================

Carbohydrate-active enzymes of this genome, by CAZy family (locus or protein name [GenBank protein]).
Taxonomy ID: 2734634
Lineage: cellular organisms; Bacteria; Bacillati; Actinomycetota; Coriobacteriia; Eggerthellales; Eggerthellaceae; Berryella
Glycoside Hydrolases (GH) in 2 proteins; GlycosylTransferases (GT) in 19 proteins; Carbohydrate Esterases (CE) in 1 proteins

GH25
  HLV38_04070 [QKF07386.1]
GH73
  HLV38_01240 [QKF06896.1]
GT2
  HLV38_00040 [QKF06687.1]
  HLV38_00035 [QKF06686.1]
  HLV38_00025 [QKF06684.1]
  HLV38_00060 [QKF06691.1]
  HLV38_01480 [QKF06943.1]
  HLV38_00030 [QKF06685.1]
GT2+GT111+GT8
  HLV38_00055 [QKF06690.1]
GT4
  HLV38_01925 [QKF07020.1]
  HLV38_00065 [QKF06692.1]
  HLV38_00080 [QKF07940.1]
GT28
  HLV38_06510 [QKF07799.1]
  HLV38_07300 [QKF07923.1]
GT51
  HLV38_06015 [QKF07714.1]
  HLV38_06025 [QKF07716.1]
GT119
  HLV38_03400 [QKF07271.1]
  HLV38_07295 [QKF08079.1]
  HLV38_05130 [QKF07567.1]
CE9
  HLV38_07095 (NagA) [QKF07892.1]